Pantothenate and CoA biosynthesis - Parageobacillus toebii NBRC 107807
KEGG pathway ptb00770
Organism: Parageobacillus toebii NBRC 107807 (Prokaryotes > Bacteria > Bacilli > Parageobacillus)
Genes are placed on KEGG's reference pathway by orthology. The organism may not use every step.
Class: Metabolism > Metabolism of cofactors and vitamins

Pantothenate biosynthesis, valine/L-aspartate => pantothenate (module M00119, complete in this genome):
(1) L-Valine <=> 3-Methyl-2-oxobutanoic acid. L-Valine + 2-Oxoglutarate <=> 3-Methyl-2-oxobutanoic acid + L-Glutamate (R01214, EC 2.6.1.42). Catalysed by branched-chain amino acid aminotransferase: ilvE (DER53_00865).
(2) 3-Methyl-2-oxobutanoic acid => 2-Dehydropantoate. 5,10-Methylenetetrahydrofolate + 3-Methyl-2-oxobutanoic acid + H2O <=> Tetrahydrofolate + 2-Dehydropantoate (R01226, EC 2.1.2.11). Catalysed by 3-methyl-2-oxobutanoate hydroxymethyltransferase: panB (DER53_15430).
(3) 2-Dehydropantoate <=> (R)-Pantoate. (R)-Pantoate + NADP+ <=> 2-Dehydropantoate + NADPH + H+ (R02472, EC 1.1.1.169). Catalysed by 2-dehydropantoate 2-reductase: panE (DER53_07575), DER53_09620.
(4) New starting compound: L-Aspartate => beta-Alanine. L-Aspartate <=> beta-Alanine + CO2 (R00489, EC 4.1.1.11). Catalysed by aspartate 1-decarboxylase: panD (DER53_15420).
(5) (R)-Pantoate + beta-Alanine => Pantothenate. ATP + (R)-Pantoate + beta-Alanine <=> AMP + Diphosphate + Pantothenate (R02473, EC 6.3.2.1). Catalysed by pantoate--beta-alanine ligase: DER53_15425.

Coenzyme A biosynthesis, pantothenate => CoA (module M00120, complete in this genome):
(1) Pantothenate => D-4'-Phosphopantothenate. ATP + Pantothenate <=> ADP + D-4'-Phosphopantothenate (R03018, EC 2.7.1.33). Catalysed by type III pantothenate kinase: DER53_05030.
(2) D-4'-Phosphopantothenate => (R)-4'-Phosphopantothenoyl-L-cysteine. CTP + D-4'-Phosphopantothenate + L-Cysteine <=> CMP + Diphosphate + (R)-4'-Phosphopantothenoyl-L-cysteine (R04231, EC 6.3.2.5). Catalysed by phosphopantothenoylcysteine decarboxylase / phosphopantothenate---cysteine ligase: coaBC (DER53_09870).
(3) (R)-4'-Phosphopantothenoyl-L-cysteine => Pantetheine 4'-phosphate. (R)-4'-Phosphopantothenoyl-L-cysteine <=> Pantetheine 4'-phosphate + CO2 (R03269, EC 4.1.1.36). Catalysed by phosphopantothenoylcysteine decarboxylase / phosphopantothenate---cysteine ligase: coaBC.
(4) Pantetheine 4'-phosphate <=> Dephospho-CoA. ATP + Pantetheine 4'-phosphate <=> Diphosphate + Dephospho-CoA (R03035, EC 2.7.7.3). Catalysed by pantetheine-phosphate adenylyltransferase: coaD (DER53_09575).
(5) Dephospho-CoA => CoA. ATP + Dephospho-CoA <=> ADP + CoA (R00130, EC 2.7.1.24). Catalysed by dephospho-CoA kinase: DER53_01195.

Further reactions:
* 3-Aminopropanal => beta-Alanine. 3-Aminopropanal + NAD+ + H2O <=> beta-Alanine + NADH + H+ (R00904, EC 1.2.1.3). Catalysed by aldehyde dehydrogenase (NAD+): DER53_08695, DER53_12550, DER53_14315, DER53_14785.
* CoA + Apo-[acyl-carrier protein] => Acyl-carrier protein + Adenosine 3',5'-bisphosphate. CoA + Apo-[acyl-carrier protein] <=> Adenosine 3',5'-bisphosphate + Acyl-carrier protein (R01625, EC 2.7.8.7). Catalysed by holo-[acyl-carrier protein] synthase: DER53_05835.
* Pyruvate => (S)-2-Acetolactate. (S)-2-Acetolactate + CO2 <=> 2 Pyruvate (R00226, EC 2.2.1.6). Catalysed by acetolactate synthase I/II/III large subunit: ilvB (DER53_00860), DER53_06525; acetolactate synthase I/III small subunit: ilvN (DER53_00855).
* (S)-2-Acetolactate => (R)-2,3-Dihydroxy-3-methylbutanoate. (R)-2,3-Dihydroxy-3-methylbutanoate + NADP+ <=> (S)-2-Acetolactate + NADPH + H+ (R04439, EC 1.1.1.86). Catalysed by ketol-acid reductoisomerase: ilvC (DER53_00850).
* (R)-2,3-Dihydroxy-3-methylbutanoate => 3-Methyl-2-oxobutanoic acid. (R)-2,3-Dihydroxy-3-methylbutanoate <=> 3-Methyl-2-oxobutanoic acid + H2O (R04441, EC 4.2.1.9). Catalysed by dihydroxy-acid dehydratase: ilvD (DER53_14860).
* Pantetheine => Pantetheine 4'-phosphate. ATP + Pantetheine <=> ADP + Pantetheine 4'-phosphate (R02971, EC 2.7.1.33). Catalysed by type III pantothenate kinase: DER53_05030.
* N-((R)-Pantothenoyl)-L-cysteine => (R)-4'-Phosphopantothenoyl-L-cysteine. ATP + N-((R)-Pantothenoyl)-L-cysteine <=> ADP + (R)-4'-Phosphopantothenoyl-L-cysteine (R04391, EC 2.7.1.33). Catalysed by type III pantothenate kinase: DER53_05030.

Modules complete in this genome:
* Valine/isoleucine biosynthesis, pyruvate => valine / 2-oxobutanoate => isoleucine (M00019)
* Pantothenate biosynthesis, valine/L-aspartate => pantothenate (M00119)
* Coenzyme A biosynthesis, pantothenate => CoA (M00120)
